Glycosylphosphatidylinositol (GPI)-anchor biosynthesis - Anarhichas minor (spotted wolffish)
KEGG pathway amir00563
Organism: Anarhichas minor (spotted wolffish) (Eukaryotes > Animals > Fishes > other Teleostei)
Projected from a reference pathway through KEGG orthologs, so not all of it need apply to this organism.
Only part of this genome's gene assignments is listed here.
Class: Metabolism > Glycan biosynthesis and metabolism

[GPI-anchor remodeling (module M00983, complete in this genome)]
Step 1: C22970 => C22971. Reaction R13398.
Step 2: C22971 => C22963. C22971 + H2O <=> C22963 + Ethanolamine phosphate (R13399, EC 3.1.-.-). Catalysed by ethanolamine phosphate phosphodiesterase: mppe1 (142956046).
Step 3: C22963 => C22964. C22963 + H2O <=> C22964 + Unsaturated fatty acid (R13394, EC 3.1.1.-). Catalysed by post-GPI attachment to proteins factor 3: pgap3 (142951856).
Step 4: C22964 => C22965. C22964 + Stearoyl-CoA <=> C22965 + CoA (R13396, EC 2.3.1.-). Catalysed by post-GPI attachment to proteins factor 2: pgap2 (142960303).

[Further reactions]
* 1-Phosphatidyl-D-myo-inositol => (GlcNAc)1 (Ino-P)1. UDP-N-acetyl-D-glucosamine + 1-Phosphatidyl-D-myo-inositol <=> UDP + G00143 (R05916, EC 2.4.1.198). Catalysed by phosphatidylinositol N-acetylglucosaminyltransferase subunit A: piga (142966304); phosphatidylinositol N-acetylglucosaminyltransferase subunit H: pigh (142941596); phosphatidylinositol N-acetylglucosaminyltransferase subunit C: pigc (142946312); phosphatidylinositol N-acetylglucosaminyltransferase subunit Q: pigq (142943556).
* (GlcN)1 (Ino(acyl)-P)1 (Man)1 <=> (GlcN)1 (Ino(acyl)-P)1 (Man)2. G00146 + Dolichyl phosphate D-mannose <=> G13128 + Dolichyl phosphate (R12350, EC 2.4.1.-). Catalysed by GPI mannosyltransferase 2: pigv (142969172).
* (GlcN)1 (Ino(acyl)-P)1 (Man)2 <=> (GlcN)1 (Ino(acyl)-P)1 (Man)2 (EtN)1 (P)1. G13128 + Phosphatidylethanolamine <=> G00148 + 1,2-Diacyl-sn-glycerol (R12351, EC 2.7.-.-). Catalysed by GPI ethanolamine phosphate transferase 1: pign (142937351).
* (GlcN)1 (Ino(acyl)-P)1 (Man)2 (EtN)1 (P)1 => (GlcN)1 (Ino(acyl)-P)1 (Man)3 (EtN)1 (P)1. Dolichyl phosphate D-mannose + G00148 <=> Dolichyl phosphate + G00149 (R05922, EC 2.4.1.-). Catalysed by GPI mannosyltransferase 3: pigb (142969814).
* (GlcN)1 (Ino(acyl)-P)1 (Man)3 (EtN)1 (P)1 => (GlcN)1 (Ino(acyl)-P)1 (Man)3 (EtN)2 (P)2. Phosphatidylethanolamine + G00149 <=> 1,2-Diacyl-sn-glycerol + G13044 (R08107, EC 2.7.-.-). Catalysed by GPI ethanolamine phosphate transferase 2/3 subunit F: pigf (142952003).
* (GlcN)1 (Ino(acyl)-P)1 (Man)3 (EtN)2 (P)2 => (GlcN)1 (Ino(acyl)-P)1 (Man)3 (EtN)3 (P)3. Phosphatidylethanolamine + G13044 <=> 1,2-Diacyl-sn-glycerol + G13152 (R12702, EC 2.7.-.-). Catalysed by GPI ethanolamine phosphate transferase 2/3 subunit F: pigf; ethanolamine phosphate transferase 2 subunit G: pigg (142962487).
* (GlcN)1 (Ino(acyl)-P)1 (Man)4 (EtN)1 (P)1 + Phosphatidylethanolamine => (GlcN)1 (Ino(acyl)-P)1 (Man)4 (EtN)2 (P)2. Phosphatidylethanolamine + G00140 <=> 1,2-Diacyl-sn-glycerol + G00141 (R05923, EC 2.7.-.-). Catalysed by GPI ethanolamine phosphate transferase 2/3 subunit F: pigf.
* (GlcN)1 (Ino(acyl)-P)1 (Man)4 (EtN)2 (P)2 + Phosphatidylethanolamine => (GlcN)1 (Ino(acyl)-P)1 (Man)4 (EtN)3 (P)3. Phosphatidylethanolamine + G00141 <=> 1,2-Diacyl-sn-glycerol + G00151 (R05924, EC 2.7.-.-). Catalysed by GPI ethanolamine phosphate transferase 2/3 subunit F: pigf; ethanolamine phosphate transferase 2 subunit G: pigg.
* C22966 => C22967. C22966 + H2O <=> C22967 + Unsaturated fatty acid (R13395, EC 3.1.1.-). Catalysed by post-GPI attachment to proteins factor 3: pgap3.
* (GalNAc)1 (GlcN)1 (Man)3 (EtN)2 (P)2 (protein)1 (Ino-P)1 => (Gal)1 (GalNAc)1 (GlcN)1 (Man)3 (EtN)2 (P)2 (protein)1 (Ino-P)1. UDP-D-galactose + G13350 <=> UDP + G13351 (R13391, EC 2.4.1.62). Catalysed by ganglioside galactosyltransferase: b3galt4 (142959060).

[Other genes on the map]
* gpaa1 (142956232): GPI-anchor transamidase subunit GAA1 [K05289]
* pigk (142956242): GPI-anchor transamidase subunit K [K05290]
* pigs (142960421): GPI-anchor transamidase subunit S [K05291]
* pigt (142952724): GPI-anchor transamidase subunit T [K05292]

[Modules complete in this genome]
* GPI-anchor remodeling (M00983)
